Organism: Sequoiadendron giganteum
Source: MapMan bin assignment (PLAZA 5.0)

Genes assigned to this bin (1):
- SEGI_20129

MapMan bin: RNA biosynthesis > RNA polymerase II-dependent transcription > RNA polymerase-II assembly and nuclear import > nuclear import factor (RIMA)
Identifier: 15.3.1.2
Parent bin: RNA biosynthesis > RNA polymerase II-dependent transcription > RNA polymerase-II assembly and nuclear import
